Organism: Rheinheimera pacifica. Proteins placed by automatic annotation (unreviewed entries).

Sub-pathway: FMN from riboflavin (ATP route)
Step 1 of 1: riboflavin kinase (EC 2.7.1.26); FAD synthase (EC 2.7.7.2). Genes: SAMN05660691_00471 (A0A1H6JE45)
  riboflavin + ATP = FMN + ADP + H(+) [RHEA:14357]
  FMN + ATP + H(+) = FAD + diphosphate [RHEA:17237]

Pathway: FMN biosynthesis (cofactor biosynthesis) in Rheinheimera pacifica.
